A KEGG organism pathway
Organism: Flavobacterium sp. GSB-24 (Prokaryotes > Bacteria > Bacteroidota > Flavobacterium)
Projected from a reference pathway through KEGG orthologs, so not all of it need apply to this organism.
Only part of this genome's gene assignments is listed here.

## Genes
- secA (FLGSB24_43430): preprotein translocase subunit SecA [K03070; EC 7.4.2.8]
- secE (FLGSB24_17660): preprotein translocase subunit SecE [K03073]
- secY (FLGSB24_03560): preprotein translocase subunit SecY [K03076]
- lepB (FLGSB24_01880): signal peptidase I [K03100; EC 3.4.21.89]
- lspA (FLGSB24_06110): signal peptidase II [K03101; EC 3.4.23.36]
- ffh (FLGSB24_02290): signal recognition particle subunit SRP54 [K03106; EC 3.6.5.4]
- ftsY (FLGSB24_43080): fused signal recognition particle receptor [K03110]
- tatC (FLGSB24_02700): sec-independent protein translocase protein TatC [K03118]
- yajC (FLGSB24_20650): preprotein translocase subunit YajC [K03210]
- yidC (FLGSB24_22220): YidC/Oxa1 family membrane protein insertase [K03217]
- secDF (FLGSB24_21160): SecD/SecF fusion protein [K12257]

This pathway is Protein export - Flavobacterium sp. GSB-24.
KEGG pathway flf03060
Class: Genetic Information Processing > Folding, sorting and degradation
